# Protein homeostasis > ubiquitin-proteasome system > N-degron pathways > Arg/N-degron pathway > Arg/N-recognin activities > type-I-residues E3 ubiquitin ligase (PRT6)

Organism: Carpinus fangiana
Source: MapMan bin assignment (PLAZA 5.0)

Genes assigned to this bin (2):
- Cfa017377
- Cfa025161

Identifier: 19.2.1.2.2.1
Parent bin: Protein homeostasis > ubiquitin-proteasome system > N-degron pathways > Arg/N-degron pathway > Arg/N-recognin activities
